Organism: Arabidopsis thaliana
Source: MapMan bin assignment (MapMan store resource 532)

Complex (PIC) module (53):
- ABCF3 (general control non-repressible 3)
- AT1G36730
- AT1G48970 (NagB/RpiA/CoA transferase-like superfamily protein)
- AT1G53880
- AT1G53900
- AT1G54290
- AT1G65220 (ARM repeat superfamily protein)
- AT1G66070
- AT1G72340 (NagB/RpiA/CoA transferase-like superfamily protein)
- AT1G77840
- AT2G04520 (Nucleic acid-binding, OB-fold-like protein)
- AT2G18720
- AT2G34970 (Trimeric LpxA-like enzyme)
- AT2G40290
- AT2G44070 (NagB/RpiA/CoA transferase-like superfamily protein)
- AT2G46290 (Transducin/WD40 repeat-like superfamily protein)
- AT3G02200 (Proteasome component (PCI) domain protein)
- AT3G02270 (Trimeric LpxA-like enzyme)
- AT3G07300 (NagB/RpiA/CoA transferase-like superfamily protein)
- AT3G07920
- AT4G18300 (Trimeric LpxA-like enzyme)
- AT4G18330
- AT4G20980
- AT4G27130
- AT5G01940
- AT5G15610 (Proteasome component (PCI) domain protein)
- AT5G19485 (transferases/nucleotidyltransferase)
- AT5G25754 (RNA polymerase I-associated factor PAF67)
- AT5G25757 (RNA polymerase I-associated factor PAF67)
- AT5G35680 (Nucleic acid-binding, OB-fold-like protein)
- AT5G36230 (ARM repeat superfamily protein)
- AT5G37475
- AT5G38640 (NagB/RpiA/CoA transferase-like superfamily protein)
- AT5G44320
- AT5G54760
- AT5G54940
- EIF2
- EIF2 ALPHA
- EIF2 BETA
- EIF2 GAMMA
- EIF3A
- EIF3B-2
- EIF3C
- EIF3E
- EIF3G1
- EIF3G2
- EIF3K
- GCN2 (protein kinase family protein)
- ILA (ILITYHIA)
- TIF3B1
- TIF3C2
- TIF3H1
- TRIP-1 (TGF-beta receptor interacting protein 1)

MRNA loading (21):
- eIFiso4G2 (MIF4G domain-containing protein / MA3 domain-containing protein)
- PAB7 (poly(A) binding protein 7)
- EIF4A-2 (eif4a-2)
- EIF4B1
- PAB4 (poly(A) binding protein 4)
- EIF4E
- PAB3 (poly(A) binding protein 3)
- EIF4A1
- eIF4E3
- PAB2 (poly(A) binding protein 2)
- eIFiso4G1 (MIF4G domain-containing protein / MA3 domain-containing protein)
- LSP1 (Eukaryotic initiation factor 4E protein)
- PAB8 (poly(A) binding protein 8)
- PAB1
- AT1G29550 (Eukaryotic initiation factor 4E protein)
- PAB5 (poly(A)-binding protein 5)
- EIF4B2 (eukaryotic initiation factor 4B2)
- AT1G72730 (DEA(D/H)-box RNA helicase family protein)
- PAB6 (poly(A) binding protein 6)
- NCBP (Putative cap-binding protein)
- EIF4G

EIF2A-eIF5B initiator tRNA carrier complex (6):
AT1G21160, AT1G73180, AT1G76720, AT1G76810, AT1G76820, AT2G27700

MapMan bin: Protein biosynthesis > translation initiation
Identifier: 17.3
Parent bin: Protein biosynthesis
Child terms with annotated genes: Protein biosynthesis > translation initiation > Pre-Initiation Complex (PIC) module (53); Protein biosynthesis > translation initiation > mRNA loading (21); Protein biosynthesis > translation initiation > eIF2A-eIF5B initiator tRNA carrier complex (6)
